A KEGG organism pathway
Organism: Staphylococcus hsinchuensis (Prokaryotes > Bacteria > Bacilli > Staphylococcus)
Derived from the reference map by orthology, which does not show that the pathway is active here.
Only part of this genome's gene assignments is listed here.

[Reaction sequence 1]
1. Pantothenate => D-4'-Phosphopantothenate. ATP + Pantothenate <=> ADP + D-4'-Phosphopantothenate (R03018, EC 2.7.1.33). Catalysed by type II pantothenate kinase: coaW (QQM35_00345).
2. D-4'-Phosphopantothenate => (R)-4'-Phosphopantothenoyl-L-cysteine. CTP + D-4'-Phosphopantothenate + L-Cysteine <=> CMP + Diphosphate + (R)-4'-Phosphopantothenoyl-L-cysteine (R04231, EC 6.3.2.5). Catalysed by phosphopantothenoylcysteine decarboxylase / phosphopantothenate---cysteine ligase: coaBC (QQM35_07320).
3. (R)-4'-Phosphopantothenoyl-L-cysteine => Pantetheine 4'-phosphate. (R)-4'-Phosphopantothenoyl-L-cysteine <=> Pantetheine 4'-phosphate + CO2 (R03269, EC 4.1.1.36). Catalysed by phosphopantothenoylcysteine decarboxylase / phosphopantothenate---cysteine ligase: coaBC.
4. Pantetheine 4'-phosphate <=> Dephospho-CoA. ATP + Pantetheine 4'-phosphate <=> Diphosphate + Dephospho-CoA (R03035, EC 2.7.7.3). Catalysed by pantetheine-phosphate adenylyltransferase: coaD (QQM35_06965).
5. Dephospho-CoA => CoA. ATP + Dephospho-CoA <=> ADP + CoA (R00130, EC 2.7.1.24). Catalysed by dephospho-CoA kinase: coaE (QQM35_09565).

[Further reactions]
* 3-Methyl-2-oxobutanoic acid => 2-Dehydropantoate. 5,10-Methylenetetrahydrofolate + 3-Methyl-2-oxobutanoic acid + H2O <=> Tetrahydrofolate + 2-Dehydropantoate (R01226, EC 2.1.2.11). Catalysed by 3-methyl-2-oxobutanoate hydroxymethyltransferase: panB (QQM35_02335).
* (R)-Pantoate + beta-Alanine => Pantothenate. ATP + (R)-Pantoate + beta-Alanine <=> AMP + Diphosphate + Pantothenate (R02473, EC 6.3.2.1). Catalysed by pantoate--beta-alanine ligase: panC (QQM35_02330).
* CoA + Apo-[acyl-carrier protein] => Acyl-carrier protein + Adenosine 3',5'-bisphosphate. CoA + Apo-[acyl-carrier protein] <=> Adenosine 3',5'-bisphosphate + Acyl-carrier protein (R01625, EC 2.7.8.7). Catalysed by holo-[acyl-carrier protein] synthase: acpS (QQM35_00070).
* Pyruvate => (S)-2-Acetolactate. (S)-2-Acetolactate + CO2 <=> 2 Pyruvate (R00226, EC 2.2.1.6). Catalysed by acetolactate synthase I/II/III large subunit: ilvB (QQM35_10950); acetolactate synthase I/III small subunit: ilvN (QQM35_10955).
* (S)-2-Acetolactate => (R)-2,3-Dihydroxy-3-methylbutanoate. (R)-2,3-Dihydroxy-3-methylbutanoate + NADP+ <=> (S)-2-Acetolactate + NADPH + H+ (R04439, EC 1.1.1.86). Catalysed by ketol-acid reductoisomerase: ilvC (QQM35_10960).
* (R)-2,3-Dihydroxy-3-methylbutanoate => 3-Methyl-2-oxobutanoic acid. (R)-2,3-Dihydroxy-3-methylbutanoate <=> 3-Methyl-2-oxobutanoic acid + H2O (R04441, EC 4.2.1.9). Catalysed by dihydroxy-acid dehydratase: ilvD (QQM35_10945).
* Pantetheine => Pantetheine 4'-phosphate. ATP + Pantetheine <=> ADP + Pantetheine 4'-phosphate (R02971, EC 2.7.1.33). Catalysed by type II pantothenate kinase: coaW.
* N-((R)-Pantothenoyl)-L-cysteine => (R)-4'-Phosphopantothenoyl-L-cysteine. ATP + N-((R)-Pantothenoyl)-L-cysteine <=> ADP + (R)-4'-Phosphopantothenoyl-L-cysteine (R04391, EC 2.7.1.33). Catalysed by type II pantothenate kinase: coaW.

This pathway is Pantothenate and CoA biosynthesis - Staphylococcus hsinchuensis.
KEGG pathway shsi00770
Class: Metabolism > Metabolism of cofactors and vitamins

[Modules complete in this genome]
* Valine/isoleucine biosynthesis, pyruvate => valine / 2-oxobutanoate => isoleucine (M00019)
* Coenzyme A biosynthesis, pantothenate => CoA (M00120)
